EMBL GEMs Arenibacter nanhaiticus CGMCC 1 8863: Purine and Pyrimidine Biosynthesis
Organism: Arenibacter nanhaiticus CGMCC 1 8863
21 reactions and 23 genes.
The model file names no subsystems; reactions are grouped by the subsystem or pathway that their identifiers have in BiGG, VMH, KEGG or MetaCyc, so a group may be only a fragment of its pathway.

- L-Aspartate + GTP + IMP => N6-(1,2-Dicarboxyethyl)-AMP + GDP + 2 H+ + Phosphate in the cytosol. Adenylosuccinate synthase (EC 6.3.4.4), encoded by WP_072765009.1.
- N6-(1,2-Dicarboxyethyl)-AMP <=> AMP + Fumarate in the cytosol. Adenylsuccinate lyase (EC 4.3.2.2), encoded by WP_072763816.1.
- (S)-2-[5-Amino-1-(5-phospho-D-ribosyl)imidazole-4-carboxamido]succinate <=> 5-Amino-1-(5-Phospho-D-ribosyl)imidazole-4-carboxamide + Fumarate in the cytosol. Adenylosuccinate lyase (EC 4.3.2.2), encoded by WP_072763816.1.
- 10-Formyltetrahydrofolate + 5-Amino-1-(5-Phospho-D-ribosyl)imidazole-4-carboxamide <=> 5-Formamido-1-(5-phospho-D-ribosyl)imidazole-4-carboxamide + 5,6,7,8-Tetrahydrofolate in the cytosol. Phosphoribosylaminoimidazolecarboxamide formyltransferase (EC 2.1.2.3), encoded by WP_072764005.1.
- H2O + IMP <=> 5-Formamido-1-(5-phospho-D-ribosyl)imidazole-4-carboxamide in the cytosol. IMP cyclohydrolase (EC 3.5.4.10), encoded by WP_072764005.1.
- 10-Formyltetrahydrofolate + N1-(5-Phospho-D-ribosyl)glycinamide <=> N2-Formyl-N1-(5-phospho-D-ribosyl)glycinamide + H+ + 5,6,7,8-Tetrahydrofolate in the cytosol. Phosphoribosylglycinamide formyltransferase (EC 2.1.2.2), encoded by WP_072763331.1 or WP_072765402.1 or WP_072765415.1.
- ATP + N2-Formyl-N1-(5-phospho-D-ribosyl)glycinamide + L-Glutamine + H2O => ADP + 2-(Formamido)-N1-(5-phospho-D-ribosyl)acetamidine + L-Glutamate + H+ + Phosphate in the cytosol. Phosphoribosylformylglycinamidine synthase (EC 6.3.5.3), encoded by WP_072763687.1.
- ATP + 2-(Formamido)-N1-(5-phospho-D-ribosyl)acetamidine => ADP + 5-amino-1-(5-phospho-D-ribosyl)imidazole + 2 H+ + Phosphate in the cytosol. Phosphoribosylaminoimidazole synthase (EC 6.3.3.1), encoded by WP_072762638.1 or WP_072763048.1.
- L-Aspartate + Carbamoyl phosphate => N-Carbamoyl-L-aspartate + H+ + Phosphate in the cytosol. Aspartate carbamoyltransferase (EC 2.1.3.2), encoded by WP_072762901.1.
- (S)-Dihydroorotate + H2O <=> N-Carbamoyl-L-aspartate + H+ in the cytosol. Dihydroorotase (EC 3.5.2.3), encoded by WP_072763473.1 or WP_072765206.1.
- ATP + L-Glutamine + H2O + UTP => ADP + CTP + L-Glutamate + 2 H+ + Phosphate in the cytosol. CTP synthase (glutamine) (EC 6.3.4.2), encoded by WP_072762931.1.
- (S)-Dihydroorotate + Ubiquinone-8 => Orotate + Ubiquinol-8 in the cytosol. Dihydoorotic acid dehydrogenase (quinone8), encoded by WP_072763001.1.
- Orotidine 5'-phosphate + Diphosphate <=> Orotate + 5-Phospho-alpha-D-ribose 1-diphosphate in the cytosol. Orotate phosphoribosyltransferase (EC 2.4.2.10), encoded by WP_072764702.1.
- L-Glutamine + H2O + 5-Phospho-alpha-D-ribose 1-diphosphate => L-Glutamate + Diphosphate + 5-Phospho-beta-D-ribosylamine in the cytosol. Glutamine phosphoribosyldiphosphate amidotransferase (EC 2.4.2.14), encoded by WP_072763328.1.
- ATP + Glycine + 5-Phospho-beta-D-ribosylamine <=> ADP + N1-(5-Phospho-D-ribosyl)glycinamide + H+ + Phosphate in the cytosol. Phosphoribosylglycinamide synthase (EC 6.3.4.13), encoded by WP_072762638.1 or WP_084668511.1.
- (S)-Dihydroorotate + Menaquinone 8 => Menaquinol 8 + Orotate in the cytosol. Dihydroorotic acid (menaquinone-8), encoded by WP_072763001.1.
- H2O + IMP + NAD+ => H+ + NADH + Xanthosine 5'-phosphate in the cytosol. IMP dehydrogenase (EC 1.1.1.205), encoded by WP_072762996.1 or WP_072765867.1.
- ATP + L-Glutamine + H2O + Xanthosine 5'-phosphate => AMP + L-Glutamate + GMP + 2 H+ + Diphosphate in the cytosol. GMP synthase (EC 6.3.5.2), encoded by WP_072762935.1.
- DATP + GMP <=> DADP + GDP in the cytosol. Guanylate kinase  GMPdATP (EC 2.7.4.8), encoded by WP_072762777.1.
- H+ + Orotidine 5'-phosphate => CO2 + UMP in the cytosol. Orotidine-5'-phosphate decarboxylase (EC 4.1.1.23), encoded by WP_072763045.1.
- 5-amino-1-(5-phospho-D-ribosyl)imidazole-4-carboxylate + L-Aspartate + ATP => (S)-2-[5-Amino-1-(5-phospho-D-ribosyl)imidazole-4-carboxamido]succinate + ADP + H+ + Phosphate in the cytosol. Phosphoribosylaminoimidazolesuccinocarboxamide synthase (EC 6.3.2.6), encoded by WP_072765865.1.